Pathway: Mycolic acid biosynthesis - Pseudomonas sichuanensis
KEGG pathway psih00074
Organism: Pseudomonas sichuanensis (Prokaryotes > Bacteria > other Gammaproteobacteria > Pseudomonas)
The steps and any description are KEGG's general ones. This genome's genes are matched to them by orthology.
Class: Metabolism > Lipid metabolism

## Reactions
  Malonyl-CoA + Acyl-carrier protein => Malonyl-[acyl-carrier protein]. Malonyl-CoA + Acyl-carrier protein <=> CoA + Malonyl-[acyl-carrier protein] (R01626, EC 2.3.1.39). Catalysed by [acyl-carrier-protein] S-malonyltransferase: fabD (LOY51_08005).
  Apo-[acyl-carrier protein] => Acyl-carrier protein. CoA + Apo-[acyl-carrier protein] <=> Adenosine 3',5'-bisphosphate + Acyl-carrier protein (R01625, EC 2.7.8.7). Catalysed by enterobactin synthetase component D / holo-[acyl-carrier protein] synthase: LOY51_06490.

## Other genes on the map
  /: holo-[acyl-carrier protein] synthase [EC:6.3.2.14 2.7.8.7]
  acpP (LOY51_08015): acyl carrier protein [K02078]
  LOY51_25170: phosphopantetheine-binding protein [K02078]
  LOY51_25175: acyl carrier protein [K02078]
